EMBL GEMs Luteimonas abyssi XH031: Fatty acid activation
Organism: Luteimonas abyssi XH031
4 reactions and 2 genes.
The model file names no subsystems; reactions are grouped by the subsystem or pathway that their identifiers have in BiGG, VMH, KEGG or MetaCyc, so a group may be only a fragment of its pathway.

1. Fatty acid  CoA ligase  hexadecanoate, EC 6.2.1.3
   ATP + CoA + Hexadecanoate (n-C16:0) -> AMP + Palmitoyl-CoA (n-C16:0CoA) + Diphosphate  (cytosol)
   Genes: WP_058833480.1 or WP_058834685.1

2. Fatty acid  CoA ligase  hexadecenoate
   ATP + CoA + Hexadecenoate (n-C16:1) -> AMP + Hexadecenoyl-CoA (n-C16:1CoA) + Diphosphate  (cytosol)
   Genes: WP_058833480.1

3. Fatty acid  CoA ligase  octadecenoate
   ATP + CoA + Octadecenoate (n-C18:1) -> AMP + Octadecenoyl-CoA (n-C18:1CoA) + Diphosphate  (cytosol)
   Genes: WP_058833480.1

4. Fatty-acid--CoA ligase (octanoate), EC 6.2.1.3
   ATP + CoA + Octanoate (n-C8:0) -> AMP + Octanoyl-CoA (n-C8:0CoA) + Diphosphate  (cytosol)
   Genes: WP_058834685.1